Organism: Vibrio parahaemolyticus. Proteins placed by automatic annotation (unreviewed entries).

Sub-pathway: UDP from UMP (UMPK route)
Step 1 of 1: UMP kinase (EC 2.7.4.22). Genes: pyrH (B2XRI3)
  UMP + ATP = UDP + ADP [RHEA:24400]

Not placed at a step:
Other members. Genes: pyrH (R4NH19)

Pathway: CTP biosynthesis via de novo pathway (pyrimidine metabolism) in Vibrio parahaemolyticus.
